Organism: Acaryochloris marina MBIC11017. Proteins placed by automatic annotation (unreviewed entries).

Sub-pathway: CoA from (R)-pantothenate
Step 1 of 5: pantothenate kinase (EC 2.7.1.33). Genes: AM1_1159 (B0C2Y0)
  (R)-pantothenate + ATP = (R)-4'-phosphopantothenate + ADP + H(+) [RHEA:16373]
Step 3 of 5: phosphopantothenoylcysteine decarboxylase (EC 4.1.1.36); phosphopantothenate--cysteine ligase (CTP) (EC 6.3.2.5). Genes: coaBC (AM1_0110, B0C6A4)
  N-[(R)-4-phosphopantothenoyl]-L-cysteine + H(+) = (R)-4'-phosphopantetheine + CO2 [RHEA:16793]
  (R)-4'-phosphopantothenate + L-cysteine + CTP = N-[(R)-4-phosphopantothenoyl]-L-cysteine + CMP + diphosphate + H(+) [RHEA:19397]
Step 5 of 5: dephospho-CoA kinase (EC 2.7.1.24). Genes: coaE (AM1_2770, B0C989)
  3'-dephospho-CoA + ATP = ADP + CoA + H(+) [RHEA:18245]

Pathway: coenzyme A biosynthesis (cofactor biosynthesis) in Acaryochloris marina MBIC11017.
